Arachidonic acid metabolism in Nasonia vitripennis
Subsystem of Path2Models BMID000000141011, a genome-scale metabolic model of Nasonia vitripennis. It holds 5 reactions and 11 genes.
The model assigns no subsystems; reactions are grouped by the KEGG pathway of their KEGG reaction, so a group may be only a fragment of its pathway. Arrows are two-way because the pipeline did not curate directions.

1. Phosphatidylcholine 2-acylhydrolase, EC 3.1.1.4
   arachidonate + 1-acylglycerophosphocholine ⇌ a 1,2-diacyl-sn-glycero-3-phosphocholine + H2O  (intracellular)
   Genes: GXIVsPLA2 or LOC100117598 or GIIIspla2 or LOC100118491 or LOC100121363

2. (7E,9E,11Z,14Z)-(5S,6S)-5,6-Epoxyicosa-7,9,11,14-tetraenoate hydrolase, EC 3.3.2.6
   H2O + leukotriene A4(1-) ⇌ leukotriene B4(1-)  (intracellular)
   Genes: LOC100124119

3. (5-Glutamyl)-peptide:amino-acid 5-glutamyltransferase, EC 2.3.2.2
   H(+) + an L-amino acid + leukotriene C4 ⇌ 5-L-glutamyl amino acid + leukotriene D4  (intracellular)
   Genes: LOC100117584 or LOC100118496

4. (5Z,13E)-(15S)-9alpha,11alpha-epidioxy-15-hydroxyprosta-5,13- dienoate E-isomerase, EC 5.3.99.3
   prostaglandin H2(1-) ⇌ prostaglandin E2  (intracellular)
   Genes: p23 or Su(P)

5. (5Z,13E)-(15S)-9alpha,11alpha-Epidioxy-15-hydroxyprosta-5,13- dienoate D-isomerase, EC 5.3.99.2
   prostaglandin H2(1-) ⇌ prostaglandin D2(1-)  (intracellular)
   Genes: LOC100120287